RNA processing > pre-mRNA splicing > U1/U2/U4/U5-associated Sm accessory ribonucleoprotein complex > component Sm-F
Arabidopsis thaliana, MapMan bin assignment (PLAZA 5.0)

Identifier: 16.2.2.6
Parent bin: RNA processing > pre-mRNA splicing > U1/U2/U4/U5-associated Sm accessory ribonucleoprotein complex

Genes assigned to this bin (1):
- RUXF (small nuclear ribonucleoprotein F)
